Pathway: Protein export - Streptomyces platensis
KEGG pathway spla03060
Organism: Streptomyces platensis (Prokaryotes > Bacteria > Actinomycetota > Streptomyces)
Projected from a reference pathway through KEGG orthologs, so not all of it need apply to this organism.
Only part of this genome's gene assignments is listed here.
Class: Genetic Information Processing > Folding, sorting and degradation

Genes
CP981_10560: ArsA family ATPase [K01551; EC 7.3.2.7, 7.3.-.-]
ffs (CP981_21055): signal recognition particle 4.5S RNA [K01983]
secA (CP981_15210): preprotein translocase subunit SecA [K03070; EC 7.4.2.8]
secD (CP981_07225): preprotein translocase subunit SecD [K03072]
secE (CP981_17445): preprotein translocase subunit SecE [K03073]
secF (CP981_07220): preprotein translocase subunit SecF [K03074]
secG (CP981_09600): preprotein translocase subunit SecG [K03075]
secY (CP981_17265): preprotein translocase subunit SecY [K03076]
lepB (CP981_27875): signal peptidase I [K03100; EC 3.4.21.89]
lepB (CP981_27880): signal peptidase I [K03100; EC 3.4.21.89]
lepB (CP981_27885): signal peptidase I [K03100; EC 3.4.21.89]
lepB (CP981_27890): signal peptidase I [K03100; EC 3.4.21.89]
CP981_36730: S26 family signal peptidase [K03100; EC 3.4.21.89]
CP981_10275: signal peptidase II [K03101; EC 3.4.23.36]
CP981_27835: signal recognition particle protein [K03106; EC 3.6.5.4]
ftsY (CP981_27805): fused signal recognition particle receptor [K03110]
tatA (CP981_07890): twin-arginine translocase TatA/TatE family subunit [K03116]
tatC (CP981_07885): sec-independent protein translocase protein TatC [K03118]
yajC (CP981_07230): preprotein translocase subunit YajC [K03210]
